A KEGG organism pathway
Organism: Flagellatimonas centrodinii (Prokaryotes > Bacteria > other Gammaproteobacteria > Flagellatimonas)
Projected from a reference pathway through KEGG orthologs, so not all of it need apply to this organism.

## Reaction sequence 1
(1) UDP-glucose => UDP-glucuronate. UDP-glucose + H2O + 2 NAD+ <=> UDP-glucuronate + 2 NADH + 2 H+ (R00286, EC 1.1.1.22). Catalysed by UDPglucose 6-dehydrogenase: JN531_001700.
(2) UDP-glucuronate <=> UDP-D-galacturonate (R01385, EC 5.1.3.6). Catalysed by UDP-glucuronate 4-epimerase: JN531_000090.

## Further reactions
  D-Glucuronolactone <=> D-Glucarate. D-Glucuronolactone + NAD+ + 2 H2O <=> D-Glucarate + NADH + H+ (R02957, EC 1.2.1.3). Catalysed by aldehyde dehydrogenase (NAD+): JN531_004910, JN531_006230, JN531_007645, JN531_008650.
  2,5-Dioxopentanoate <=> 2-Oxoglutarate. 2,5-Dioxopentanoate + NADP+ + H2O <=> 2-Oxoglutarate + NADPH + H+ (R00264, EC 1.2.1.3). Catalysed by aldehyde dehydrogenase (NAD+): JN531_004910, JN531_006230, JN531_007645, JN531_008650.

This pathway is Ascorbate and aldarate metabolism - Flagellatimonas centrodinii.
KEGG pathway fce00053
Class: Metabolism > Carbohydrate metabolism

## Modules complete in this genome
  UDP-GlcA/GalA biosynthesis, UDP-Glc => UDP-GlcA => UDP-GalA (M00999)
